Protein biosynthesis > mRNA quality control > NMD Nonsense-Mediated Decay > co-effector protein (UPF3)
Solanum tuberosum, MapMan bin assignment (PLAZA 5.0)

Identifier: 17.3.2.5
Parent bin: Protein biosynthesis > mRNA quality control > NMD Nonsense-Mediated Decay

Genes assigned to this bin (1):
- PGSC0003DMG400024884
